Organism: Chara braunii
Source: MapMan bin assignment (PLAZA 5.0)

Perception and signal transduction (1):
CBR_g45290

MapMan bin: Phytohormone action > brassinosteroid
Identifier: 11.3
Parent bin: Phytohormone action
Child terms with annotated genes: Phytohormone action > brassinosteroid > perception and signal transduction (1)
